Streptococcus pseudoporcinus NCTC13786

Carbohydrate-active enzymes of this genome, by CAZy family (locus or protein name [GenBank protein]).
Taxonomy ID: 361101
Lineage: cellular organisms; Bacteria; Bacillati; Bacillota; Bacilli; Lactobacillales; Streptococcaceae; Streptococcus
Glycoside Hydrolases (GH) in 21 proteins; GlycosylTransferases (GT) in 22 proteins; Carbohydrate Esterases (CE) in 2 proteins; Carbohydrate-Binding Modules (CBM) in 6 proteins

GH1
  NCTC13786_01824 (Bgla4) [VEF94444.1]
  NCTC13786_00167 (BglH) [VEF92899.1]
GH2
  NCTC13786_00628 (UidA) [VEF93343.1]
GH3
  NCTC13786_00621 (Nag3) [VEF93336.1]
GH13
  NCTC13786_01833 (AmyS) [VEF94453.1]
  NCTC13786_00912 (DexB) [VEF93604.1]
  NCTC13786_01285 (TreA) [VEF93919.1]
GH23
  NCTC13786_00580 (Iap_2) [VEF93297.1]
  NCTC13786_00195 [VEF92926.1]
GH25
  NCTC13786_01909 [VEF94527.1]
GH32
  NCTC13786_01502 (ScrB) [VEF94133.1]
GH36
  NCTC13786_01714 (RafA) [VEF94335.1]
GH73
  NCTC13786_01532 (LytG) [VEF94163.1]
  NCTC13786_02064 [VEF94676.1]
  NCTC13786_02063 (Mur1.1) [VEF94675.1]
GH77
  NCTC13786_00467 (MalM) [VEF93186.1]
GH170
  NCTC13786_01830 [VEF94450.1]
GHnc
  NCTC13786_01229 (IsaA) [VEF93863.1]
GT2
  NCTC13786_02007 (KfoC) [VEF94622.1]
  NCTC13786_02014 [VEF94629.1]
  NCTC13786_02017 [VEF94632.1]
  NCTC13786_02008 (PgaC) [VEF94623.1]
  NCTC13786_00444 (YfdH) [VEF93163.1]
GT4
  NCTC13786_02018 (Pimb_2) [VEF94633.1]
  NCTC13786_00342 (MfpsA) [VEF93068.1]
  NCTC13786_01834 [VEF94454.1]
  NCTC13786_00343 [VEF93069.1]
  NCTC13786_02006 [VEF94621.1]
  NCTC13786_00804 (GtaA) [VEF93504.1]
  NCTC13786_01835 (Pimb_1) [VEF94455.1]
GT5
  NCTC13786_01980 (GlgA) [VEF94595.1]
GT8
  NCTC13786_00803 [VEF93503.1]
GT28
  NCTC13786_00708 (MurG) [VEF93421.1]
GT35
  NCTC13786_00466 (GlgP) [VEF93185.1]
GT51
  NCTC13786_01310 (Pbp2A) [VEF93942.1]
  NCTC13786_01626 (PbpA) [VEF94255.1]
  NCTC13786_01070 (Pbp1B) [VEF93759.1]
GT81
  NCTC13786_00134 [VEF92866.1]
GT119
  NCTC13786_01914 (FtsW) [VEF94532.1]
  NCTC13786_01966 (RodA) [VEF94582.1]
CE4
  NCTC13786_00640 (XynD) [VEF93355.1]
CE9
  NCTC13786_01592 (NagA) [VEF94221.1]
CBM41+CBM41+CBM48+GH13
  NCTC13786_00911 (PulA) [VEF93603.1]
CBM41+CBM48+GH13
  NCTC13786_01976 (AmyX) [VEF94591.1]
CBM48+GH13
  NCTC13786_01977 (GlgB) [VEF94592.1]
CBM50
  NCTC13786_00104 [VEF92836.1]